UDP-alpha-D-glucuronate biosynthesis in Methylobacterium oryzihabitans

Class: Nucleotide-sugar biosynthesis. Proteins placed by automatic annotation (unreviewed entries).

Sub-pathway: UDP-alpha-D-glucuronate from UDP-alpha-D-glucose
Step 1 of 1: UDP-glucose 6-dehydrogenase (EC 1.1.1.22). Genes: EOE48_10130 (A0A3S2VVQ3), EOE48_15995 (A0A437P2R8)
  UDP-alpha-D-glucose + 2 NAD(+) + H2O = UDP-alpha-D-glucuronate + 2 NADH + 3 H(+) [RHEA:23596]
